Taurine and hypotaurine metabolism in Salmonella enterica subsp enterica serovar Typhimurium str TN061786
Subsystem of AGORA2 Salmonella enterica subsp enterica serovar Typhimurium str TN061786, a genome-scale metabolic model of Salmonella enterica subsp enterica serovar Typhimurium str TN061786, version 2.01. It holds 3 reactions and 7 genes.

- L-cysteate(1-) + proton → Carbon dioxide + Taurine in the cytosol. 3-Sulfoalanine Carboxy-Lyase (EC 4.1.1.15, 4.1.1.29), encoded by WP_001278579.1 or WP_000978690.1.
- L-arginine + Taurine ⇌ Ornithine + Taurocyamine in the cytosol. L-arginine:taurine amidinotransferase, encoded by WP_000130175.1 or AX02_RS01200 or AX02_RS03805 or AX02_RS17195.
- Water + Hypotaurine + Nicotinamide adenine dinucleotide ⇌ proton + Nicotinamide adenine dinucleotide - reduced + Taurine in the cytosol. Hypotaurine:NAD+ Oxidoreductase, encoded by WP_000160774.1.

Genes: WP_001278579.1, WP_000978690.1, WP_000130175.1, AX02_RS01200, AX02_RS03805, AX02_RS17195, WP_000160774.1